# Selenocompound metabolism - Halobaculum magnesiiphilum
KEGG pathway hmp00450
Organism: Halobaculum magnesiiphilum (Prokaryotes > Archaea > Methanobacteriota > Halobaculum)
Genes are placed on KEGG's reference pathway by orthology. The organism may not use every step.
Class: Metabolism > Metabolism of other amino acids

[Reactions]
* L-Selenocysteine => L-Alanine + Hydrogen selenide. L-Selenocysteine + Reduced acceptor <=> Hydrogen selenide + L-Alanine + Acceptor (R03599, EC 4.4.1.16). Catalysed by cysteine desulfurase / selenocysteine lyase: K6T50_03470, K6T50_09170.
* Se-Methyl-L-selenocysteine => Methaneselenol. Se-Methyl-L-selenocysteine + H2O <=> Pyruvate + Ammonia + Methaneselenol (R09366, EC 4.4.1.1). Catalysed by cystathionine gamma-lyase: K6T50_00235.
* Selenohomocysteine => L-Selenomethionine. Selenohomocysteine + 5-Methyltetrahydropteroyltri-L-glutamate <=> L-Selenomethionine + Tetrahydropteroyltri-L-glutamate (R09365, EC 2.1.1.14). Catalysed by 5-methyltetrahydropteroyltriglutamate--homocysteine methyltransferase: K6T50_01465, K6T50_01470, K6T50_17765.
* L-Selenomethionine => Methaneselenol. L-Selenomethionine + H2O <=> Methaneselenol + Ammonia + 2-Oxobutanoate (R04770, EC 4.4.1.1). Catalysed by cystathionine gamma-lyase: K6T50_00235.
* L-Selenomethionine => Selenomethionyl-tRNA(Met). ATP + L-Selenomethionine + tRNA(Met) <=> AMP + Diphosphate + Selenomethionyl-tRNA(Met) (R04773, EC 6.1.1.10). Catalysed by methionyl-tRNA synthetase: metG (K6T50_00115), metG (K6T50_15575).
* Selenite => Hydrogen selenide. Hydrogen selenide + 3 NADP+ + 3 H2O <=> Selenite + 3 NADPH + 5 H+ (R03596, EC 1.8.1.9). Catalysed by thioredoxin reductase (NADPH): K6T50_01000, K6T50_05895.
* Methylselenic acid => Methaneselenol. 2 NADPH + 2 H+ + Methylselenic acid <=> 2 NADP+ + 2 H2O + Methaneselenol (R09372, EC 1.8.1.9). Catalysed by thioredoxin reductase (NADPH): K6T50_01000, K6T50_05895.
